One subsystem of Chaetoceros_gracilis_photo (zimmermann-kogadeeva-group/Practical_Metabolic_modelling), a genome-scale metabolic model of Chaetoceros neogracilis: 5 reactions and 5 genes.
The model file names no subsystems; reactions are grouped by the subsystem or pathway that their identifiers have in BiGG, VMH, KEGG or MetaCyc, so a group may be only a fragment of its pathway.

reaction | equation | compartment | EC | gene rule | PMID
Methylenetetrahydrofolate dehydrogenase (NADP) | 5,10-Methylenetetrahydrofolate + NADP+ -> 5,10-Methenyltetrahydrofolate + NADPH | cytosol | 1.5.1.5 | g1357_t1 | -
Methenyltetrahydrofolate cyclohydrolase | H2O + 5,10-Methenyltetrahydrofolate <-> 10-Formyltetrahydrofolate + H+ | cytosol | 1.5.1.15, 3.5.4.9 | g1357_t1 | -
Formyltetrahydrofolate deformylase | 10-Formyltetrahydrofolate + H2O -> Formate + H+ + 5,6,7,8-Tetrahydrofolate | cytosol | 3.5.1.10 | g12733_t1 or g8782_t1 | -
Tetrahydrofolate aminomethyltransferase  mitochondrial | H2O + 5,10-Methenyltetrahydrofolate -> 5-Formyltetrahydrofolate + H+ | cytosol | 2.1.2.10 | - | -
Methylenetetrahydrofolate dehydrogenase  NAD | 5,10-Methylenetetrahydrofolate + NAD+ -> 5,10-Methenyltetrahydrofolate + NADH | cytosol | 1.5.1.15 | g10733_t1 or g7247_t1 | -

Genes: g12733_t1, g8782_t1, g1357_t1, g10733_t1, g7247_t1

Subsystem: Folate Metabolism